Organism: Carpinus fangiana
Source: MapMan bin assignment (PLAZA 5.0)

Genes assigned to this bin (1):
- Cfa002788

MapMan bin: Protein homeostasis > ubiquitin-proteasome system > ubiquitin-fold protein deconjugation > ubiquitin deconjugation > UBP deubiquitinase activities > deubiquitinase (UBP27)
Identifier: 19.2.3.1.1.12
Parent bin: Protein homeostasis > ubiquitin-proteasome system > ubiquitin-fold protein deconjugation > ubiquitin deconjugation > UBP deubiquitinase activities
